MapMan bin: RNA processing > organelle machinery > RNA modification > C-to-U RNA editing > PPR-type RNA editing factor activities > RNA editing factor (SEL1/PDM1)
Species: Carica papaya
Database: MapMan bin assignment (PLAZA 5.0)
Identifier: 16.11.3.3.4.39
Parent bin: RNA processing > organelle machinery > RNA modification > C-to-U RNA editing > PPR-type RNA editing factor activities

Genes assigned to this bin (1):
- Cpa.g.sc7.44
